Organism: Luteimonas terrae. Proteins placed by automatic annotation (unreviewed entries).

Sub-pathway: (R)-pantoate from 3-methyl-2-oxobutanoate
Step 1 of 2: 3-methyl-2-oxobutanoate hydroxymethyltransferase (EC 2.1.2.11). Genes: panB (E2F49_00995, A0A4V3ANT0)
  (6R)-5,10-methylene-5,6,7,8-tetrahydrofolate + 3-methyl-2-oxobutanoate + H2O = 2-dehydropantoate + (6S)-5,6,7,8-tetrahydrofolate [RHEA:11824]
Step 2 of 2: 2-dehydropantoate 2-reductase (EC 1.1.1.169). Genes: panE (E2F49_11865, A0A4R5U9W8)
  (R)-pantoate + NADP(+) = 2-dehydropantoate + NADPH + H(+) [RHEA:16233]

Sub-pathway: beta-alanine from L-aspartate
Step 1 of 1: aspartate 1-decarboxylase (EC 4.1.1.11). Genes: panD (E2F49_01005, A0A4R5UBT1)
  L-aspartate + H(+) = beta-alanine + CO2 [RHEA:19497]

Sub-pathway: (R)-pantothenate from (R)-pantoate and beta-alanine
Step 1 of 1: pantoate--beta-alanine ligase (AMP-forming) (EC 6.3.2.1). Genes: panC (E2F49_01000, A0A4R5UBX7)
  (R)-pantoate + beta-alanine + ATP = (R)-pantothenate + AMP + diphosphate + H(+) [RHEA:10912]

Pathway: (R)-pantothenate biosynthesis (cofactor biosynthesis) in Luteimonas terrae.
